Pathway: Arginine and proline metabolism - Herpetosiphon aurantiacus
KEGG pathway hau00330
Organism: Herpetosiphon aurantiacus (Prokaryotes > Bacteria > Chloroflexota > Herpetosiphon)
Genes are placed on KEGG's reference pathway by orthology. The organism may not use every step.
Class: Metabolism > Amino acid metabolism

[Proline biosynthesis, glutamate => proline (module M00015, complete in this genome)]
Step 1: L-Glutamate => L-Glutamyl 5-phosphate. ATP + L-Glutamate <=> ADP + L-Glutamyl 5-phosphate (R00239, EC 2.7.2.11). Catalysed by glutamate 5-kinase: Haur_3206.
Step 2: L-Glutamyl 5-phosphate => L-Glutamate 5-semialdehyde. L-Glutamate 5-semialdehyde + Orthophosphate + NADP+ <=> L-Glutamyl 5-phosphate + NADPH + H+ (R03313, EC 1.2.1.41). Catalysed by glutamate-5-semialdehyde dehydrogenase: Haur_3208.
Step 3: L-Glutamate 5-semialdehyde <=> (S)-1-Pyrroline-5-carboxylate. L-Glutamate 5-semialdehyde <=> (S)-1-Pyrroline-5-carboxylate + H2O (R03314). Non-enzymatic.
Step 4: (S)-1-Pyrroline-5-carboxylate <=> L-Proline. L-Proline + NADP+ <=> (S)-1-Pyrroline-5-carboxylate + NADPH + H+ (R01251, EC 1.5.1.2). Catalysed by pyrroline-5-carboxylate reductase: Haur_3564.

[Polyamine biosynthesis, arginine => agmatine => putrescine => spermidine (module M00133, partly present)]
Step 1: L-Arginine => Agmatine. L-Arginine <=> Agmatine + CO2 (R00566, EC 4.1.1.19). Catalysed by arginine decarboxylase: Haur_4514.
Step 2: Agmatine => Putrescine. Reaction R01157. No gene is listed for this step.
Step 3: New starting compound: S-Adenosyl-L-methionine => S-Adenosylmethioninamine. S-Adenosyl-L-methionine + H+ <=> S-Adenosylmethioninamine + CO2 (R00178, EC 4.1.1.50). Catalysed by S-adenosylmethionine decarboxylase: Haur_2862.
Step 4: S-Adenosylmethioninamine + Putrescine => Spermidine. Reaction R01920. No gene is listed for this step.

[Further reactions]
* N4-Acetylaminobutanal => 4-Acetamidobutanoate. N4-Acetylaminobutanal + NAD+ + H2O <=> 4-Acetamidobutanoate + NADH + H+ (R05050, EC 1.2.1.3). Catalysed by aldehyde dehydrogenase (NAD+): Haur_2524, Haur_3788, Haur_3794.
* gamma-L-Glutamylputrescine => gamma-Glutamyl-gamma-aminobutyraldehyde. gamma-L-Glutamylputrescine + H2O + Oxygen <=> gamma-Glutamyl-gamma-aminobutyraldehyde + Ammonia + Hydrogen peroxide (R07415, EC 1.4.3.-). Catalysed by gamma-glutamylputrescine oxidase: Haur_3091.
* (S)-1-Pyrroline-5-carboxylate <=> L-Proline. L-Proline + NAD+ <=> (S)-1-Pyrroline-5-carboxylate + NADH + H+ (R01248, EC 1.5.1.2). Catalysed by pyrroline-5-carboxylate reductase: Haur_3564.
* L-Glutamate 5-semialdehyde => L-Glutamate. L-Glutamate 5-semialdehyde + NADP+ + H2O <=> L-Glutamate + NADPH + H+ (R13148, EC 1.2.1.88). Catalysed by 1-pyrroline-5-carboxylate dehydrogenase: Haur_4731.
* L-Arginine => L-Ornithine. L-Arginine + H2O <=> L-Ornithine + Urea (R00551, EC 3.5.3.1). Catalysed by arginase: Haur_1230.
* 4-Aminobutyraldehyde => 4-Aminobutanoate. 4-Aminobutyraldehyde + NADP+ + H2O <=> 4-Aminobutanoate + NADPH + H+ (R01986, EC 1.2.1.3). Catalysed by aldehyde dehydrogenase (NAD+): Haur_2524, Haur_3788, Haur_3794.
* 4-Aminobutyraldehyde => 4-Aminobutanoate. 4-Aminobutyraldehyde + NAD+ + H2O <=> 4-Aminobutanoate + NADH + H+ (R02549, EC 1.2.1.3). Catalysed by aldehyde dehydrogenase (NAD+): Haur_2524, Haur_3788, Haur_3794.
* Putrescine => N-Acetylputrescine. Acetyl-CoA + Putrescine <=> CoA + N-Acetylputrescine (R01154, EC 2.3.1.57). Catalysed by diamine N-acetyltransferase: Haur_2347, Haur_4354.
* N1-(3-Aminopropyl)agmatine => Urea + Spermidine. N1-(3-Aminopropyl)agmatine + H2O <=> Spermidine + Urea (R10347, EC 3.5.3.24). Catalysed by N1-aminopropylagmatine ureohydrolase: Haur_4857.
* L-Glutamate 5-semialdehyde => L-Glutamate. L-Glutamate 5-semialdehyde + NAD+ + H2O <=> L-Glutamate + NADH + H+ (R00245, EC 1.2.1.88). Catalysed by 1-pyrroline-5-carboxylate dehydrogenase: Haur_4731.
* (S)-1-Pyrroline-5-carboxylate => L-Glutamate. (S)-1-Pyrroline-5-carboxylate + NAD+ + 2 H2O <=> L-Glutamate + NADH + H+ (R00707, EC 1.2.1.88). Catalysed by 1-pyrroline-5-carboxylate dehydrogenase: Haur_4731.
* L-1-Pyrroline-3-hydroxy-5-carboxylate => Hydroxyproline. Hydroxyproline + NAD+ <=> L-1-Pyrroline-3-hydroxy-5-carboxylate + NADH + H+ (R03291, EC 1.5.1.2). Catalysed by pyrroline-5-carboxylate reductase: Haur_3564.
* L-1-Pyrroline-3-hydroxy-5-carboxylate => Hydroxyproline. Hydroxyproline + NADP+ <=> L-1-Pyrroline-3-hydroxy-5-carboxylate + NADPH + H+ (R03293, EC 1.5.1.2). Catalysed by pyrroline-5-carboxylate reductase: Haur_3564.
* L-4-Hydroxyglutamate semialdehyde => L-erythro-4-Hydroxyglutamate. L-erythro-4-Hydroxyglutamate + NADH + H+ <=> L-4-Hydroxyglutamate semialdehyde + NAD+ + H2O (R05051, EC 1.2.1.88). Catalysed by 1-pyrroline-5-carboxylate dehydrogenase: Haur_4731.
* L-erythro-4-Hydroxyglutamate => (4R)-4-Hydroxy-2-oxoglutarate. L-erythro-4-Hydroxyglutamate + 2-Oxoglutarate <=> (4R)-4-Hydroxy-2-oxoglutarate + L-Glutamate (R05052, EC 2.6.1.1). Catalysed by aspartate aminotransferase: Haur_3670.
* L-1-Pyrroline-3-hydroxy-5-carboxylate => L-erythro-4-Hydroxyglutamate. L-1-Pyrroline-3-hydroxy-5-carboxylate + NAD+ + 2 H2O <=> L-erythro-4-Hydroxyglutamate + NADH + H+ (R04444, EC 1.2.1.88). Catalysed by 1-pyrroline-5-carboxylate dehydrogenase: Haur_4731.
* L-1-Pyrroline-3-hydroxy-5-carboxylate => L-erythro-4-Hydroxyglutamate. L-1-Pyrroline-3-hydroxy-5-carboxylate + NADP+ + 2 H2O <=> L-erythro-4-Hydroxyglutamate + NADPH + H+ (R04445, EC 1.2.1.88). Catalysed by 1-pyrroline-5-carboxylate dehydrogenase: Haur_4731.
* D-Proline => 5-Aminopentanoate. 5-Aminopentanoate <=> D-Proline (R02825, EC 1.21.4.1). Catalysed by D-proline reductase (dithiol) PrdB: Haur_4406.

[Modules complete in this genome]
* Proline biosynthesis, glutamate => proline (M00015)
